Galactose metabolism in Elizabethkingia occulta

Class: Carbohydrate metabolism. Proteins placed by automatic annotation (unreviewed entries).

Member: galactokinase (EC 2.7.1.6). Genes: galK (BAZ10_17455, A0A1T3MZ87)
  alpha-D-galactose + ATP = alpha-D-galactose 1-phosphate + ADP + H(+) [RHEA:13553]
Member: UDP-glucose--hexose-1-phosphate uridylyltransferase (EC 2.7.7.12). Genes: BAZ10_17450 (A0A1T3MZ15)
  alpha-D-galactose 1-phosphate + UDP-alpha-D-glucose = alpha-D-glucose 1-phosphate + UDP-alpha-D-galactose [RHEA:13989]
Member: UDP-glucose 4-epimerase (EC 5.1.3.2). Genes: BAZ10_14455 (A0A1T3MVR2)
  UDP-alpha-D-glucose = UDP-alpha-D-galactose [RHEA:22168]
